One subsystem of Gut microbiome atlas model msp_0721, a genome-scale metabolic model of unclassified Bacteroides (metagenomic species pangenome msp_0721): 7 reactions.
The model file names no subsystems; reactions are grouped by the subsystem or pathway that their identifiers have in BiGG, VMH, KEGG or MetaCyc, so a group may be only a fragment of its pathway.

1. ATP:pyridoxal 5'-phosphotransferase, EC 2.7.1.35
   ATP + Pyridoxal => ADP + Pyridoxal phosphate  (cytosol)

2. 4-phospho-D-erythronate:NAD+ 2-oxidoreductase, EC 1.1.1.290
   NAD + 4-Phosphoerythronate <=> NADH + H+ + 2-Oxo-3-hydroxy-4-phosphobutanoate  (cytosol)

3. O-Phospho-4-hydroxy-L-threonine:2-oxoglutarate aminotransferase, EC 2.6.1.52
   2-Oxoglutarate + 4-(Phosphonooxy)-threonine <=> L-Glutamate + 2-Oxo-3-hydroxy-4-phosphobutanoate  (cytosol)

4. O-Phospho-4-hydroxy-L-threonine phospho-lyase (adding water), EC 4.2.3.1
   H2O + 4-(Phosphonooxy)-threonine => Phosphate + H+ + 4-Hydroxy-L-threonine  (cytosol)

5. NAD-dependent threonine 4-phosphate dehydrogenase, EC 1.1.1.262
   NAD + 4-(Phosphonooxy)-threonine <=> NADH + H+ + 2-Amino-3-oxo-4-phosphonooxybutyrate  (cytosol)

6. rxn05116
   H+ + 2-Amino-3-oxo-4-phosphonooxybutyrate => CO2 + 3-Amino-2-oxopropyl phosphate  (cytosol)

7. pyridoxine 5'-phosphate synthase, EC 2.6.99.2
   1-deoxy-D-xylulose5-phosphate + 3-Amino-2-oxopropyl phosphate => 2 H2O + Phosphate + 2 H+ + Pyridoxine phosphate  (cytosol)

Subsystem: Vitamin B6 metabolism